One subsystem of Roseitalea-porphyridii (paromita98/RECONSTRUCTION-OF-GENOME-SCALE-METABOLIC-MODEL), a genome-scale metabolic model of Roseitalea porphyridii: 5 reactions and 1 gene.

reaction | equation | compartment | EC | gene rule | PMID
GTP 7,8-8,9-dihydrolase | H2O + GTP → 2 H+ + Formate + 7,8-Dihydroneopterin 3'-triphosphate | cytosol | 3.5.4.16 | NZ_CP036532_1_2073691_2074248 | -
formamidopyrimidine nucleoside triphosphate amidohydrolase | H2O + Formamidopyrimidine nucleoside triphosphate ⇌ H+ + Formate + 2,5-Diaminopyrimidine nucleoside triphosphate | cytosol | 3.5.4.16 | NZ_CP036532_1_2073691_2074248 | -
2,5-Diaminopyrimidine nucleoside triphosphate mutase | 2,5-Diaminopyrimidine nucleoside triphosphate ⇌ 2,5-Diamino-6-(5'-triphosphoryl-3',4'-trihydroxy-2'-oxopentyl)- amino-4-oxopyrimidine | cytosol | 3.5.4.16 | NZ_CP036532_1_2073691_2074248 | -
2-Amino-4-hydroxy-6-(erythro-1,2,3-trihydroxypropyl) dihydropteridine triphosphate hydrolase | 2,5-Diamino-6-(5'-triphosphoryl-3',4'-trihydroxy-2'-oxopentyl)- amino-4-oxopyrimidine → H2O + 7,8-Dihydroneopterin 3'-triphosphate | cytosol | 3.5.4.16 | NZ_CP036532_1_2073691_2074248 | -
GTP 8,9-hydrolase | H2O + GTP → H+ + Formamidopyrimidine nucleoside triphosphate | cytosol | 3.5.4.16 | NZ_CP036532_1_2073691_2074248 | -

Subsystem: preQ0 biosynthesis